L-valine degradation I

Organism: Oropetium thomaeum
Source: OthomaeumCyc enzyme list, placed on PMN pathways by enzyme name (computationally predicted pathway/genome database)

Identifier: VALDEG-PWY
Pathway class: L-valine Degradation
Linked pathways: 3-methyl-2-oxobutanoate -> phosphopantothenate biosynthesis I
Evidence in the reference record: computational

Summary (from the reference record of this pathway):
In plants the branched-chain amino acids, leucine, isoleucine and valine, can be broken down. The end products of the catabolic pathways, acetyl-CoA, propionyl-CoA and acetoacetate, enter the TCA cycle to generate energy. The branched-chain amino acids promote their own degradations, but only during seed germination, senescence, or under sugar starvation. It suggests the degradation pathways provide alternative carbon sources for the plant during severe conditions. In addition, the branched-chain amino acids and their derived alpha-keto acids are cytotoxic. Thus the degradation pathways may be an important detoxification mechanism to prevent their build-up. Degradation of the three branched-chain amino acids shares the same enzymes for the initial steps. All the Arabidopsis enzymes for leucine degradation have been detected in mitochondria[PMID 14764908], suggesting a mitochondrial location of the pathway. A few later step enzymes for isoleucine and valine degradation were not detected in this organelle. Rather, they were found in peroxisomes. It is possible that the degradation of isoleucine and valine spans mitochondria and peroxisomes in Arabidopsis[PMID 14764908]. In some other plants including mung bean and sunflower, isolated peroxisomes can convert labeled branched-chain amino acids to propionyl- and acetyl-CoAs. It indicates peroxisomes could be the sole location of branched-chain amino acid degradation pathways in certain species[PMID 16666252, 16667190].

Steps:
1. L-valine + 2-oxoglutarate <=> L-glutamate + 3-methyl-2-oxobutanoate (EC 2.6.1.42; BRANCHED-CHAINAMINOTRANSFERVAL-RXN)
   no enzyme is linked to this step in the database
2. 3-methyl-2-oxobutanoate + coenzyme A + NAD+ => isobutanoyl-CoA + CO2 + NADH (EC 1.2.1.25; 1.2.1.25-RXN)
   no enzyme is linked to this step in the database
3. isobutanoyl-CoA + an oxidized electron-transfer flavoprotein + H+ => methylacrylyl-CoA + a reduced electron-transfer flavoprotein (EC 1.3.8.5; MEPROPCOA-FAD-RXN)
   no enzyme is linked to this step in the database
4. methylacrylyl-CoA + H2O => (S)-3-hydroxy-isobutanoyl-CoA (EC 4.2.1.17; METHYLACYLYLCOA-HYDROXY-RXN)
   no enzyme is linked to this step in the database
5. (S)-3-hydroxy-isobutanoyl-CoA + H2O => (S)-3-hydroxy-isobutanoate + H+ + coenzyme A (EC 3.1.2.4; 3-HYDROXYISOBUTYRYL-COA-HYDROLASE-RXN)
   enzyme: 3-hydroxyisobutyryl-CoA hydrolase, encoded by Oropetium_20150105_20117, Oropetium_20150105_22061, Oropetium_20150105_20875, Oropetium_20150105_12523, Oropetium_20150105_17542
6. (S)-3-hydroxy-isobutanoate + NAD+ => H+ + NADH + (S)-methylmalonate-semialdehyde (EC 1.1.1.31; 3-HYDROXYISOBUTYRATE-DEHYDROGENASE-RXN)
   enzyme: 3-hydroxyisobutyrate dehydrogenase, encoded by Oropetium_20150105_15593
7. (S)-methylmalonate-semialdehyde + coenzyme A + NAD+ + H2O => propanoyl-CoA + hydrogen carbonate + NADH + H+ (EC 1.2.1.27; RXN-11213)
   enzyme: methylmalonate-semialdehyde dehydrogenase, encoded by Oropetium_20150105_27401, Oropetium_20150105_23081, Oropetium_20150105_23077
8. L-glutamate + (S)-methylmalonate-semialdehyde <=> 2-oxoglutarate + (S)-3-amino-2-methylpropanoate (EC 2.6.1.22; 2.6.1.22-RXN)
   no enzyme is linked to this step in the database
   follows step 6

Genes (9): Oropetium_20150105_20117, Oropetium_20150105_22061, Oropetium_20150105_20875, Oropetium_20150105_12523, Oropetium_20150105_17542, Oropetium_20150105_15593, Oropetium_20150105_27401, Oropetium_20150105_23081, Oropetium_20150105_23077
